GDP-L-fucose biosynthesis via de novo pathway in Paenibacillus whitsoniae

Class: Nucleotide-sugar biosynthesis. Proteins placed by automatic annotation (unreviewed entries).

Sub-pathway: GDP-L-fucose from GDP-alpha-D-mannose
Step 2 of 2: GDP-L-fucose synthase (EC 1.1.1.271). Genes: fcl (EJQ19_19975, A0A3S0C9F0), fcl (EJQ19_18600, A0A430JAT6)
  GDP-beta-L-fucose + NADP(+) = GDP-4-dehydro-alpha-D-rhamnose + NADPH + H(+) [RHEA:18885]
